Organism: Cribrihabitans marinus. Proteins placed by automatic annotation (unreviewed entries).

Sub-pathway: L-cysteine from L-serine
Step 1 of 2: serine O-acetyltransferase (EC 2.3.1.30). Genes: SAMN05444007_103148 (A0A1H6VPE0)
  L-serine + acetyl-CoA = O-acetyl-L-serine + CoA [RHEA:24560]

Pathway: L-cysteine biosynthesis (amino-acid biosynthesis) in Cribrihabitans marinus.
